A KEGG organism pathway
Organism: Maritalea myrionectae (Prokaryotes > Bacteria > Alphaproteobacteria > Maritalea)
Derived from the reference map by orthology, which does not show that the pathway is active here.

## Reactions
Chloroacetaldehyde => Chloroacetic acid. Chloroacetaldehyde + NAD+ + H2O <=> Chloroacetic acid + NADH + H+ (R05286, EC 1.2.1.3). Catalysed by aldehyde dehydrogenase (NAD+): MXMO3_02210, MXMO3_03121.
Chloroacetic acid => Glycolate. Chloroacetic acid + H2O <=> Glycolate + Hydrochloric acid (R05287, EC 3.8.1.2). Catalysed by 2-haloacid dehalogenase: MXMO3_03116.
trans-3-Chloro-2-propene-1-ol => trans-3-Chloroallyl aldehyde. trans-3-Chloro-2-propene-1-ol + NAD+ <=> trans-3-Chloroallyl aldehyde + NADH + H+ (R05233, EC 1.1.1.1). Catalysed by S-(hydroxymethyl)glutathione dehydrogenase / alcohol dehydrogenase: MXMO3_00241.
trans-3-Chloroallyl aldehyde => trans-3-Chloroacrylic acid. trans-3-Chloroallyl aldehyde + H2O <=> trans-3-Chloroacrylic acid + 2 H+ (R05237, EC 1.2.1.3). Catalysed by aldehyde dehydrogenase (NAD+): MXMO3_02210, MXMO3_03121.
cis-3-Chloro-2-propene-1-ol => cis-3-Chloroallyl aldehyde. cis-3-Chloro-2-propene-1-ol + NAD+ <=> cis-3-Chloroallyl aldehyde + NADH + H+ (R05234, EC 1.1.1.1). Catalysed by S-(hydroxymethyl)glutathione dehydrogenase / alcohol dehydrogenase: MXMO3_00241.
cis-3-Chloroallyl aldehyde => cis-3-Chloroacrylic acid. cis-3-Chloroallyl aldehyde + H2O <=> cis-3-Chloroacrylic acid + 2 H+ (R05238, EC 1.2.1.3). Catalysed by aldehyde dehydrogenase (NAD+): MXMO3_02210, MXMO3_03121.

Name of this pathway: Chloroalkane and chloroalkene degradation - Maritalea myrionectae
KEGG pathway mmyr00625
Class: Metabolism > Xenobiotics biodegradation and metabolism
